A KEGG organism pathway
Organism: Pirellula sp. SH-Sr6A (Prokaryotes > Bacteria > Planctomycetota > Pirellula)
Genes are placed on KEGG's reference pathway by orthology. The organism may not use every step.

## Reaction sequence 1
(1) Acetyl-CoA <=> Acetyl phosphate. Acetyl-CoA + Orthophosphate <=> CoA + Acetyl phosphate (R00230, EC 2.3.1.8). Catalysed by putative phosphotransacetylase: pduL (VN12_07490).
(2) Acetyl phosphate <=> Acetate. ATP + Acetate <=> ADP + Acetyl phosphate (R00315, EC 2.7.2.1). Catalysed by acetate kinase: ackA_1 (VN12_07475), pduW (VN12_10030), ackA_2 (VN12_13515).

## Further reactions
- Taurine => 5-L-Glutamyl-taurine. (5-L-Glutamyl)-peptide + Taurine <=> Peptide + 5-L-Glutamyl-taurine (R01687, EC 2.3.2.2). Catalysed by gamma-glutamyltranspeptidase / glutathione hydrolase: ggt (VN12_16325), ywrD (VN12_19445).
- L-Alanine <=> Pyruvate. L-Alanine + NAD+ + H2O <=> Pyruvate + Ammonia + NADH + H+ (R00396, EC 1.4.1.1). Catalysed by alanine dehydrogenase: ald (VN12_02415).

The pathway described above: Taurine and hypotaurine metabolism - Pirellula sp. SH-Sr6A
KEGG pathway pir00430
Class: Metabolism > Metabolism of other amino acids

## Modules complete in this genome
- Phosphate acetyltransferase-acetate kinase pathway, acetyl-CoA => acetate (M00579)
